Pathway: Mismatch repair - Christensenella minuta
KEGG pathway cmiu03430
Organism: Christensenella minuta (Prokaryotes > Bacteria > Clostridia > Christensenella)
Projected from a reference pathway through KEGG orthologs, so not all of it need apply to this organism.
Class: Genetic Information Processing > Replication and repair

[Genes]
B1H56_03745: DNA mismatch repair protein MutS [K03555]
B1H56_07630: endonuclease MutS2 [K07456]
mutL (B1H56_03740): DNA mismatch repair endonuclease MutL [K03572]
B1H56_04295: ATP-dependent DNA helicase PcrA [K03657; EC 5.6.2.4]
B1H56_11300: DNA helicase UvrD [K03657; EC 5.6.2.4]
B1H56_03845: exodeoxyribonuclease VII large subunit [K03601; EC 3.1.11.6]
xseB (B1H56_03840): exodeoxyribonuclease VII small subunit [K03602; EC 3.1.11.6]
recJ (B1H56_04060): single-stranded-DNA-specific exonuclease RecJ [K07462; EC 3.1.-.-]
B1H56_00655: single-stranded DNA-binding protein [K03111]
B1H56_09675: single-stranded DNA-binding protein [K03111]
B1H56_14325: single-stranded DNA-binding protein [K03111]
B1H56_07935: DNA polymerase III subunit alpha [K02337; EC 2.7.7.7]
polC (B1H56_04075): PolC-type DNA polymerase III [K03763; EC 2.7.7.7]
dnaN (B1H56_11185): DNA polymerase III subunit beta [K02338; EC 2.7.7.7]
B1H56_00675: DNA polymerase III subunit gamma/tau [K02343; EC 2.7.7.7]
holA (B1H56_03190): DNA polymerase III subunit delta [K02340; EC 2.7.7.7]
B1H56_05660: hypothetical protein [K02341; EC 2.7.7.7]
B1H56_04290: NAD-dependent DNA ligase LigA [K01972; EC 6.5.1.2]
B1H56_09620: DNA adenine methylase [K06223; EC 2.1.1.72]
B1H56_14375: DNA adenine methylase [K06223; EC 2.1.1.72]
